LPS core biosynthesis in Bartonella rattimassiliensis 15908

Class: Bacterial outer membrane biogenesis. Proteins placed by automatic annotation (unreviewed entries).

Member: lipid IVA 3-deoxy-D-manno-octulosonic acid transferase (EC 2.4.99.12). Genes: MCY_00539 (J0QUS5)
  lipid IVA (E. coli) + CMP-3-deoxy-beta-D-manno-octulosonate = alpha-Kdo-(2->6)-lipid IVA (E. coli) + CMP + H(+) [RHEA:28066]
